Organism: Spirosoma radiotolerans. Proteins placed by automatic annotation (unreviewed entries).

Sub-pathway: heme O from protoheme
Step 1 of 1: heme o synthase (EC 2.5.1.141). Genes: ctaB (SD10_25745, A0A0E3VA60)
  heme b + (2E,6E)-farnesyl diphosphate + H2O = Fe(II)-heme o + diphosphate [RHEA:28070]

Pathway: heme O biosynthesis (porphyrin-containing compound metabolism) in Spirosoma radiotolerans.
